Glycine, serine, alanine, and threonine metabolism in Catelliglobosispora koreensis DSM 44566
Subsystem of EMBL GEMs Catelliglobosispora koreensis DSM 44566, a genome-scale metabolic model of Catelliglobosispora koreensis DSM 44566. It holds 3 reactions and 3 genes.
The model file names no subsystems; reactions are grouped by the subsystem or pathway that their identifiers have in BiGG, VMH, KEGG or MetaCyc, so a group may be only a fragment of its pathway.

1. HSDx, EC 1.1.1.3
   L-Homoserine + NAD+ ⇌ L-Aspartate 4-semialdehyde + H+ + NADH  (cytosol)
   Genes: WP_020523086.1

2. L-allo-Threonine Aldolase (THRA2i), EC 4.1.2.5
   L-Allo-threonine → Acetaldehyde + Glycine  (cytosol)
   Genes: WP_051105016.1

3. Threonine aldolase (THRAi), EC 4.1.2.5
   L-Threonine → Acetaldehyde + Glycine  (cytosol)
   Genes: WP_051105016.1 or WP_085952256.1

Genes: WP_020523086.1, WP_051105016.1, WP_085952256.1